# Efferocytosis - Methyloradius palustris
KEGG pathway mpau04148
Organism: Methyloradius palustris (Prokaryotes > Bacteria > Betaproteobacteria > Methyloradius)
Projected from a reference pathway through KEGG orthologs, so not all of it need apply to this organism.
Only part of this genome's gene assignments is listed here.
Class: Cellular Processes > Transport and catabolism

## Genes
- petA (ZMTM_02590): ubiquinol-cytochrome c reductase iron-sulfur subunit [K00411; EC 7.1.1.8]
